Alternate Carbon Metabolism in Levyella massiliensis 9403326
Subsystem of EMBL GEMs Levyella massiliensis 9403326, a genome-scale metabolic model of Levyella massiliensis 9403326. It holds 40 reactions and 29 genes.
The model file names no subsystems; reactions are grouped by the subsystem or pathway that their identifiers have in BiGG, VMH, KEGG or MetaCyc, so a group may be only a fragment of its pathway.

reaction | equation | compartment | EC | gene rule | PMID
5-dehydro-D-gluconate reductase | 5-Dehydro-D-gluconate + H+ + Nicotinamide adenine dinucleotide phosphate - reduced ⇌ D-Gluconate + Nicotinamide adenine dinucleotide phosphate | cytosol | 1.1.1.69 | WP_019190240.1 | -
Alcohol dehydrogenase (glycerol) | D-Glyceraldehyde + H+ + Nicotinamide adenine dinucleotide - reduced ⇌ Glycerol + Nicotinamide adenine dinucleotide | cytosol | 1.1.1.72 | - | -
Glycerol kinase | ATP + Glycerol → ADP + Glycerol 3-phosphate + H+ | cytosol | 2.7.1.30 | WP_019190290.1 | -
Glycerol-3-phosphate dehydrogenase (NADP) | Glycerol 3-phosphate + Nicotinamide adenine dinucleotide phosphate ⇌ Dihydroxyacetone phosphate + H+ + Nicotinamide adenine dinucleotide phosphate - reduced | cytosol | 1.1.1.94 | WP_019190112.1 | -
Tagatose-bisphosphate aldolase | D-Tagatose 1,6-biphosphate ⇌ Dihydroxyacetone phosphate + Glyceraldehyde 3-phosphate | cytosol | 4.1.2.40 | - | -
N-acetyl-D-mannosamine kinase | N-Acetyl-D-mannosamine + ATP → N-Acetyl-D-mannosamine 6-phosphate + ADP + H+ | cytosol | 2.7.1.60 | WP_019190382.1 | -
N-acetylmannosamine 6-phosphate epimerase | N-Acetyl-D-mannosamine 6-phosphate ⇌ N-Acetyl-D-glucosamine 6-phosphate | cytosol | 5.1.3.9 | - | -
L-fucose isomerase | D Arabinose ⇌ D-Ribulose | cytosol | 5.3.1.3 | WP_019189918.1 | -
Arginine deiminase | L-Arginine + H2O → L-Citrulline + Ammonium | cytosol | 3.5.3.6 | WP_019189947.1 | -
Butyraldehyde:ferredoxin oxidoreductase | Butanal + H2O + Ferredoxin (oxidized form 4:2) ⇌ Butyrate (n-C4:0) + 3 H+ + Ferredoxin (reduced form 4:2) | cytosol | - | - | -
Fructose-1-phosphate kinase | ATP + D-Fructose 1-phosphate → ADP + D-Fructose 1,6-bisphosphate + H+ | cytosol | 2.7.1.56 | WP_019190692.1 | -
Fructoselysine Kinase | ATP + Fructoselysine → ADP + Fructoselysine Phosphate + H+ | cytosol | - | WP_019190341.1 | -
Fructoselysine phosphate deglycase | Fructoselysine Phosphate + H2O ⇌ D-Glucose 6-phosphate + L-Lysine | cytosol | - | WP_019190345.1 | -
Phosphoglucomutase | D-Glucose 1-phosphate ⇌ D-Glucose 6-phosphate | cytosol | 5.4.2.5 | WP_019190447.1 or WP_019190465.1 or WP_084765202.1 | -
Galactokinase | ATP + D-Galactose ⇌ ADP + Alpha-D-Galactose 1-phosphate + H+ | cytosol | 2.7.1.6 | WP_040942587.1 | -
Galactitol-1-phosphate dehydrogenase | Galactitol 1-phosphate + Nicotinamide adenine dinucleotide ⇌ H+ + Nicotinamide adenine dinucleotide - reduced + D-Tagatose 6-phosphate | cytosol | 1.1.1.251, 1.1.1. | - | -
Phosphofructokinase | ATP + D-Tagatose 6-phosphate → ADP + H+ + D-Tagatose 1,6-biphosphate | cytosol | 2.7.1.56 | WP_019189708.1 or WP_019190324.1 or WP_019190458.1 | -
Ketoinositol reductase | Myo-Inositol + Nicotinamide adenine dinucleotide phosphate ⇌ H+ + Nicotinamide adenine dinucleotide phosphate - reduced + 2-Inosose | cytosol | - | WP_019190365.1 | -
Methylmalonyl-CoA decarboxylase | H+ + (S)-Methylmalonyl-CoA → CO2 + Propanoyl-CoA | cytosol | 4.1.1.9 | - | -
Phosphate acetyltransferase | Phosphate + Propanoyl-CoA → Coenzyme A + Propanoyl phosphate | cytosol | 2.3.1.8 | WP_019190646.1 | -
Propionate kinase | ADP + Propanoyl phosphate ⇌ ATP + Propionate (n-C3:0) | cytosol | 2.7.2.15 | WP_019189461.1 | -
Acetate-CoA ligase (ADP-forming) | ATP + Coenzyme A + Propionate (n-C3:0) → ADP + Phosphate + Propanoyl-CoA | cytosol | 6.2.1.13 | - | -
Phosphoglycolate phosphatase | 2-Phosphoglycolate + H2O → Glycolate + Phosphate | cytosol | 3.1.3.18 | WP_019189462.1 or WP_040942763.1 | -
Phosphomannomutase | D-Mannose 1-phosphate ⇌ D-Mannose 6-phosphate | cytosol | 5.4.2.8 | WP_019189822.1 | -
Phosphopentomutase | Alpha-D-Ribose 1-phosphate ⇌ Alpha-D-Ribose 5-phosphate | cytosol | 5.4.2, 5.4.2.2, 5.4.2.7 | - | -
Phosphopentomutase 2 (deoxyribose) | 2-Deoxy-D-ribose 1-phosphate ⇌ 2-Deoxy-D-ribose 5-phosphate | cytosol | 5.4.2.7 | - | -
Deoxyribose-phosphate aldolase | 2-Deoxy-D-ribose 5-phosphate → Acetaldehyde + Glyceraldehyde 3-phosphate | cytosol | 4.1.2.4 | WP_019190328.1 | -
UDPglucose 4-epimerase | UDPglucose ⇌ UDPgalactose | cytosol | 5.1.3.2 | WP_019189429.1 or WP_019189517.1 or WP_019190486.1 | -
Amylomaltase (maltotriose) | Maltose + Maltotriose → D-Glucose + Maltotetraose | cytosol | 2.4.1.25 | WP_019190298.1 | -
Xylose isomerase | D-Glucose ⇌ D-Fructose | cytosol | 5.3.1.5 | - | -
Hexokinase (D-fructose:ATP) | ATP + D-Fructose → ADP + D-Fructose 6-phosphate + H+ | cytosol | 2.7.1.4 | WP_040942488.1 | -
Amylomaltase (maltotetraose) | Maltose + Maltotetraose → D-Glucose + Maltopentaose | cytosol | 2.4.1.25 | WP_019190298.1 | -
Amylomaltase (maltopentaose) | Maltose + Maltopentaose → D-Glucose + Maltohexaose | cytosol | 2.4.1.25 | WP_019190298.1 | -
Amylomaltase (maltohexaose) | Maltose + Maltohexaose → D-Glucose + Maltoheptaose | cytosol | 2.4.1.25 | WP_019190298.1 | -
Maltodextrin phosphorylase (maltoheptaose) | Maltoheptaose + Phosphate ⇌ D-Glucose 1-phosphate + Maltohexaose | cytosol | 2.4.1.1 | WP_019190476.1 | -
Maltodextrin phosphorylase (maltopentaose) | Maltopentaose + Phosphate ⇌ D-Glucose 1-phosphate + Maltotetraose | cytosol | 2.4.1.1 | WP_019190476.1 | -
Maltodextrin phosphorylase (maltohexaose) | Maltohexaose + Phosphate ⇌ D-Glucose 1-phosphate + Maltopentaose | cytosol | 2.4.1.1 | WP_019190476.1 | -
Maltodextrin glucosidase (maltopentaose) | H2O + Maltopentaose → D-Glucose + Maltotetraose | cytosol | 3.2.1.74 | - | -
Maltodextrin glucosidase (maltotetraose) | H2O + Maltotetraose → D-Glucose + Maltotriose | cytosol | - | - | -
Maltodextrin glucosidase (maltotriose) | H2O + Maltotriose → D-Glucose + Maltose | cytosol | 3.2.1.20 | - | -

Genes: WP_019190240.1, WP_019190298.1, WP_019190382.1, WP_019189918.1, WP_019189947.1, WP_019190328.1, WP_019190692.1, WP_019190345.1, WP_019190341.1, WP_019190112.1, WP_040942587.1, WP_019190290.1, WP_040942488.1, WP_019190365.1, WP_019190476.1, WP_019189708.1, WP_019190324.1, WP_019190458.1, WP_019189462.1, WP_040942763.1, WP_019190447.1, WP_019190465.1, WP_084765202.1, WP_019189822.1, WP_019189461.1, WP_019190646.1, WP_019189429.1, WP_019189517.1, WP_019190486.1